D-tagatose 6-phosphate degradation in Anaerobutyricum hallii

Class: Carbohydrate metabolism. Proteins placed by automatic annotation (unreviewed entries).

Sub-pathway: D-glyceraldehyde 3-phosphate and glycerone phosphate from D-tagatose 6-phosphate
Step 1 of 2: tagatose-6-phosphate kinase (EC 2.7.1.144). Genes: EHLA_0330 (A0A285PSS6), pfkB (DW833_08440, A0A414B4Z2)
  D-tagatofuranose 6-phosphate + ATP = D-tagatofuranose 1,6-bisphosphate + ADP + H(+) [RHEA:12420]
